Cell wall organisation > pectin > rhamnogalacturonan II > biosynthesis > 2-keto-3-deoxymanno-octulosonic acid (KDO) biosynthesis > D-arabinose-5-phosphate isomerase
Secale cereale, MapMan bin assignment (PLAZA 5.0)

Identifier: 21.3.3.1.2.1
Parent bin: Cell wall organisation > pectin > rhamnogalacturonan II > biosynthesis > 2-keto-3-deoxymanno-octulosonic acid (KDO) biosynthesis

Genes assigned to this bin (1):
- GWHGASIY031146
